Organism: Eragrostis curvula
Source: MapMan bin assignment (PLAZA 5.0)

Genes assigned to this bin (1):
- EJB05_05974

MapMan bin: Protein biosynthesis > organelle machinery > plastidial ribosome > small ribosomal subunit proteome > component psRPS5
Identifier: 17.7.2.2.5
Parent bin: Protein biosynthesis > organelle machinery > plastidial ribosome > small ribosomal subunit proteome
